Pathway: Integrated stress response (ISR) signaling pathway - Lactobacillus amylovorus 30SC
KEGG pathway lai04156
Organism: Lactobacillus amylovorus 30SC (Prokaryotes > Bacteria > Bacilli > Lactobacillus)
Genes are placed on KEGG's reference pathway by orthology. The organism may not use every step.
Class: Cellular Processes > Cell growth and death

Genes:
  LAC30SC_t10741: tRNA-Met [K14230]
  LAC30SC_t10743: tRNA-Met [K14230]
  LAC30SC_t10745: tRNA-Met [K14230]
  LAC30SC_t10761: tRNA-Met [K14230]
  dnaK (LAC30SC_06990): molecular chaperone DnaK [K04043]
  groEL (LAC30SC_02070): chaperonin GroEL [K04077; EC 5.6.1.7]
